Carbohydrate-active enzymes of one genome, by CAZy family (locus or protein name [GenBank protein]).
Glycoside Hydrolases (GH) in 73 proteins; GlycosylTransferases (GT) in 41 proteins; Polysaccharide Lyases (PL) in 1 proteins; Carbohydrate Esterases (CE) in 5 proteins; Carbohydrate-Binding Modules (CBM) in 14 proteins

GH2
  BVV10_15745 [AUJ02296.1]
  BVV10_03800 [AUJ00567.1]
GH3
  BVV10_14635 [AUJ02132.1]
  BVV10_15315 [AUJ02232.1]
  BVV10_15750 [AUJ02297.1]
  BVV10_19825 [AUJ02886.1]
  BVV10_09690 [AUJ01400.1]
  BVV10_21625 [AUJ03126.1]
GH5
  BVV10_00195 [AUJ00057.1]
  BVV10_00185 [AUJ00056.1]
  BVV10_00170 [AUJ00055.1]
  BVV10_09720 [AUJ01402.1]
GH5+CBM2
  BVV10_03410 [AUJ00507.1]
GH5+CBM63
  BVV10_03270 [AUJ00491.1]
GH6
  BVV10_03275 [AUJ00492.1]
GH10
  BVV10_21690 [AUJ03134.1]
GH12
  BVV10_18290 [AUJ03612.1]
GH13
  BVV10_01910 [AUJ00293.1]
  BVV10_00600 [AUJ00108.1]
  BVV10_18205 [AUJ02656.1]
GH15
  BVV10_16870 [AUJ02467.1]
  BVV10_20965 [AUJ03036.1]
GH18
  BVV10_15730 [AUJ03565.1]
GH19
  BVV10_02800 [AUJ00428.1]
GH23
  BVV10_12790 [AUJ01873.1]
  BVV10_18575 [AUJ03617.1]
GH23+CBM50
  BVV10_05755 [AUJ00853.1]
  BVV10_08400 [AUJ03439.1]
GH28
  BVV10_12450 [AUJ01823.1]
  BVV10_03645 [AUJ00543.1]
GH29
  BVV10_15465 [AUJ02256.1]
  BVV10_15725 [AUJ02295.1]
GH30
  BVV10_05000 [AUJ00740.1]
GH33
  BVV10_15835 [AUJ02310.1]
GH35
  BVV10_13305 (fragment) [AUJ01941.1]
  BVV10_15810 [AUJ02306.1]
  BVV10_13300 (fragment) [AUJ01940.1]
  BVV10_13315 (fragment) [AUJ01943.1]
GH37
  BVV10_03345 (TreA) [AUJ00501.1]
GH43
  BVV10_21715 [AUJ03137.1]
  BVV10_13260 [AUJ03516.1]
GH43+CBM91
  BVV10_21620 [AUJ03689.1]
GH51
  BVV10_16525 [AUJ03577.1]
GH67
  BVV10_21605 [AUJ03123.1]
GH73
  BVV10_10700 [AUJ01563.1]
GH77
  BVV10_01905 [AUJ03312.1]
GH84
  BVV10_20210 [AUJ02939.1]
GH89
  BVV10_03805 [AUJ00568.1]
GH92
  BVV10_15800 [AUJ02305.1]
GH94
  BVV10_21410 [AUJ03684.1]
GH98+CBM35
  BVV10_04505 [AUJ00670.1]
GH103
  BVV10_03650 [AUJ00544.1]
  BVV10_21910 [AUJ03162.1]
  BVV10_20885 [AUJ03023.1]
GH104
  BVV10_09450 [AUJ01364.1]
GH113
  BVV10_18355 [AUJ02674.1]
GH115
  BVV10_21405 [AUJ03092.1]
GH121
  BVV10_13265 [AUJ01933.1]
GH125
  BVV10_15795 [AUJ02304.1]
GH144
  BVV10_12160 [AUJ01778.1]
GH158
  BVV10_04355 [AUJ00651.1]
GH186
  BVV10_21845 [AUJ03694.1]
GHnc
  BVV10_01830 [AUJ03310.1]
  BVV10_06000 [AUJ00890.1]
  BVV10_03655 [AUJ00545.1]
GHnc+GH13
  BVV10_00605 [AUJ00109.1]
GT2
  BVV10_03850 [AUJ00575.1]
  BVV10_19420 [AUJ02835.1]
  BVV10_02575 [AUJ00392.1]
  BVV10_18380 [AUJ02676.1]
  BVV10_18370 [AUJ02675.1]
  BVV10_20995 [AUJ03041.1]
  BVV10_20080 [AUJ02922.1]
  BVV10_18790 [AUJ02739.1]
  BVV10_09145 [AUJ01318.1]
  BVV10_03440 [AUJ00510.1]
  BVV10_15595 [AUJ03563.1]
GT2+GT2
  BVV10_10595 [AUJ01542.1]
GT2+GTnc
  BVV10_15945 [AUJ03567.1]
GT4
  BVV10_09180 [AUJ01325.1]
  BVV10_18025 [AUJ02632.1]
  BVV10_09175 [AUJ01324.1]
  BVV10_05600 [AUJ00834.1]
  BVV10_18800 (fragment) [AUJ02741.1]
  BVV10_13500 [AUJ01970.1]
GT5
  BVV10_01890 [AUJ03311.1]
GT9
  BVV10_05825 [AUJ00862.1]
GT19
  BVV10_14860 [AUJ03548.1]
GT20
  BVV10_16875 [AUJ02468.1]
GT25
  BVV10_00655 [AUJ00119.1]
GT26
  BVV10_13475 [AUJ03521.1]
GT28
  BVV10_04280 [AUJ00637.1]
GT30
  BVV10_18010 [AUJ02629.1]
GT32
  BVV10_13155 [AUJ01924.1]
GT41
  BVV10_05050 [AUJ00748.1]
GT51
  BVV10_15600 [AUJ02273.1]
  BVV10_15940 [AUJ02329.1]
  BVV10_17555 [AUJ02566.1]
GT70
  BVV10_13485 [AUJ01967.1]
GT94
  BVV10_13495 [AUJ01969.1]
GT119
  BVV10_04275 [AUJ00636.1]
  BVV10_03620 [AUJ00540.1]
GT121
  BVV10_02570 [AUJ00391.1]
  BVV10_18020 [AUJ02631.1]
GTnc
  BVV10_03990 [AUJ00593.1]
  BVV10_18420 [AUJ02681.1]
PL4
  BVV10_18280 [AUJ02666.1]
CE4+GH153
  BVV10_03855 [AUJ00576.1]
CE8
  BVV10_12440 [AUJ01822.1]
CE9
  BVV10_03835 [AUJ03347.1]
CE11
  BVV10_04310 [AUJ00643.1]
CE20
  BVV10_21610 [AUJ03124.1]
CBM32
  BVV10_12140 [AUJ01774.1]
CBM48+GH13
  BVV10_00595 [AUJ03286.1]
  BVV10_17025 [AUJ02487.1]
  BVV10_01895 [AUJ00291.1]
  BVV10_01900 [AUJ00292.1]
  BVV10_01920 [AUJ00295.1]
CBM50
  BVV10_02545 [AUJ00387.1]
  BVV10_09345 [AUJ01350.1]

Together, these records describe Xanthomonas oryzae pv. oryzae MAI99.